neuroacanthocytosis
Mus musculus, Rat Genome Database disease ontology annotations

A neurodegenerative disease that is characterized by characterized by misshapen, spiny red blood cells (acanthocytosis) and neurological abnormalities, especially movement disorders.

Identifier: DOID:0050765
Synonyms: acanthocytosis with neurologic disorder
Parent terms: is a choreatic disease; is a Nervous System Heredodegenerative Disorders
Child terms with annotated genes: choreaacanthocytosis (2); McLeod syndrome (1)
Evidence codes: ISO sequence orthology

Genes annotated directly (3):
- Tcirg1 (T cell, immune regulator 1, ATPase, H+ transporting, lysosomal V0 protein A3): ISO from ClinVar PMID:10888887
- Vps13a (vacuolar protein sorting 13A): ISO from CTD; ISO from ClinVar PMID:12404112
- Xk (X-linked Kx blood group antigen, Kell and VPS13A binding protein): ISO from CTD PMID:11761473
